Organism: Homo sapiens
Evidence: text mining, prediction, high-throughput screens or automatic expansion of pathway diagrams; not curated as such by hand

Text-mined or predicted regulation:
1. ATF1 (Cyclic AMP-dependent transcription factor ATF-1) induces transcription of [this gene product] [GEREDB; PMID 16603158]
2. E2F4 (Transcription factor E2F4) regulates transcription of [this gene product] [HTRIdb, PAZAR, DoRothEA confidence D; PMID 17531812]
3. Transcription factors without a cited paper, each regulates transcription of [this gene product]: CEBPA, CTCF, E2F1, FOS, FOXA1, GATA2, GATA3, HNF4A, SOX2, STAT1, TFAP2C, TP53 [PAZAR, DoRothEA confidence D]; ETS1 [HOCOMOCO, PAZAR, DoRothEA confidence C]; STAT5B [ReMap, DoRothEA confidence D]

Target: PEX2
Identifier: P28328
Protein name: Peroxisome biogenesis factor 2